Molybdopterin biosynthesis in Tissierella praeacuta DSM 18095

Class: Cofactor biosynthesis. Proteins placed by automatic annotation (unreviewed entries).

Member: molybdopterin molybdotransferase (EC 2.10.1.1). Genes: SAMN02745784_00751 (A0A1M4TMB6), SAMN02745784_00752 (A0A1M4TMN0)
  adenylyl-molybdopterin + molybdate = Mo-molybdopterin + AMP + H(+) [RHEA:35047]
Member: GTP 3',8-cyclase (EC 4.1.99.22). Genes: moaA (SAMN02745784_00756, A0A1M4TMN9)
  GTP + AH2 + S-adenosyl-L-methionine = (8S)-3',8-cyclo-7,8-dihydroguanosine 5'-triphosphate + 5'-deoxyadenosine + L-methionine + A + H(+) [RHEA:49576]
Member: cyclic pyranopterin monophosphate synthase (EC 4.6.1.17). Genes: moaC (SAMN02745784_00757, A0A1M4TMQ2)
  (8S)-3',8-cyclo-7,8-dihydroguanosine 5'-triphosphate = cyclic pyranopterin phosphate + diphosphate [RHEA:49580]
Other members. Genes: SAMN02745784_00733 (A0A1M4TLN2)
